PHAs Metabolism in Vibrio pacinii DSM 19139
Subsystem of EMBL GEMs Vibrio pacinii DSM 19139, a genome-scale metabolic model of Vibrio pacinii DSM 19139. It holds 14 reactions and 1 gene.
The model file names no subsystems; reactions are grouped by the subsystem or pathway that their identifiers have in BiGG, VMH, KEGG or MetaCyc, so a group may be only a fragment of its pathway.

reaction | equation | compartment | EC | gene rule | PMID
DPHAPC100 | CoA + C10:0-Medium-chain length Polyhydroxyalkanoate. -> (R)-Hydroxydecanoyl-CoA + Medium-chain length Polyhydroxyalkanoate growing. | cytosol | - | - | -
PHAPC100 | (R)-Hydroxydecanoyl-CoA + Medium-chain length Polyhydroxyalkanoate growing. -> CoA + C10:0-Medium-chain length Polyhydroxyalkanoate. | cytosol | - | WP_038176479.1 | -
PHAPC120 | (R)-3-Hydroxydodecanoyl-CoA + Medium-chain length Polyhydroxyalkanoate growing. -> CoA + C12:0-Medium-chain length Polyhydroxyalkanoate. | cytosol | - | WP_038176479.1 | -
DPHAPC120 | CoA + C12:0-Medium-chain length Polyhydroxyalkanoate. -> (R)-3-Hydroxydodecanoyl-CoA + Medium-chain length Polyhydroxyalkanoate growing. | cytosol | - | - | -
PHAPC121 | (R)-Hydroxydodecanoyl-5-en-CoA + Medium-chain length Polyhydroxyalkanoate growing. -> CoA + C12:1-Medium-chain length Polyhydroxyalkanoate. | cytosol | - | WP_038176479.1 | -
DPHAPC121 | CoA + C12:1-Medium-chain length Polyhydroxyalkanoate. -> (R)-Hydroxydodecanoyl-5-en-CoA + Medium-chain length Polyhydroxyalkanoate growing. | cytosol | - | - | -
PHAPC140 | (R)-3-hydroxytetradecanoyl-coa + Medium-chain length Polyhydroxyalkanoate growing. -> CoA + C14:0-Medium-chain length Polyhydroxyalkanoate. | cytosol | - | WP_038176479.1 | -
DPHAPC140 | CoA + C14:0-Medium-chain length Polyhydroxyalkanoate. -> (R)-3-hydroxytetradecanoyl-coa + Medium-chain length Polyhydroxyalkanoate growing. | cytosol | - | - | -
PHAPC141 | (R)-3-hydroxy-cis-myristol-7-eoyl-CoA + Medium-chain length Polyhydroxyalkanoate growing. -> CoA + C14:1-Medium-chain length Polyhydroxyalkanoate. | cytosol | - | WP_038176479.1 | -
DPHAPC141 | CoA + C14:1-Medium-chain length Polyhydroxyalkanoate. -> (R)-3-hydroxy-cis-myristol-7-eoyl-CoA + Medium-chain length Polyhydroxyalkanoate growing. | cytosol | - | - | -
PHAPC60 | (R)-Hydroxyhexanoyl-CoA + Medium-chain length Polyhydroxyalkanoate growing. -> CoA + C6:0-Medium-chain length Polyhydroxyalkanoate | cytosol | - | WP_038176479.1 | -
DPHAPC60 | CoA + C6:0-Medium-chain length Polyhydroxyalkanoate -> (R)-Hydroxyhexanoyl-CoA + Medium-chain length Polyhydroxyalkanoate growing. | cytosol | - | - | -
PHAPC80 | (R)-Hydroxyoctanoyl-CoA + Medium-chain length Polyhydroxyalkanoate growing. -> CoA + C8:0-Medium-chain length Polyhydroxyalkanoate. | cytosol | - | WP_038176479.1 | -
DPHAPC80 | CoA + C8:0-Medium-chain length Polyhydroxyalkanoate. -> (R)-Hydroxyoctanoyl-CoA + Medium-chain length Polyhydroxyalkanoate growing. | cytosol | - | - | -